EMBL GEMs Acinetobacter brisouii CIP 110357: Arginine and proline metabolism
Organism: Acinetobacter brisouii CIP 110357
27 reactions and 29 genes.
The model file names no subsystems; reactions are grouped by the subsystem or pathway that their identifiers have in BiGG, VMH, KEGG or MetaCyc, so a group may be only a fragment of its pathway.

- N2-Acetyl-L-ornithine + H2O -> Acetate + Ornithine in the cytosol. Acetylornithine deacetylase (EC 3.5.1.16), no gene assigned.
- Carbamoyl phosphate + Ornithine <-> L-Citrulline + H+ + Phosphate in the cytosol. Ornithine carbamoyltransferase (EC 2.1.3.3), encoded by argF [WP_004904897_1].
- L-Aspartate + ATP + L-Citrulline -> AMP + N(omega)-(L-Arginino)succinate + H+ + Diphosphate in the cytosol. Argininosuccinate synthase (EC 6.3.4.5), encoded by argG [WP_004903652_1].
- N(omega)-(L-Arginino)succinate <-> L-Arginine + Fumarate in the cytosol. Argininosuccinate lyase (EC 4.3.2.1), encoded by argG [WP_004903652_1] or argH [WP_035365511_1].
- L-Arginine + Succinyl-CoA -> CoA + H+ + N2-Succinyl-L-arginine in the cytosol. Arginine succinyltransferase (EC 2.3.1.109), encoded by astA [WP_004898845_1].
- 2 H+ + 2 H2O + N2-Succinyl-L-arginine -> CO2 + 2 Ammonium + N2-Succinyl-L-ornithine in the cytosol. Succinylarginine dihydrolase (EC 3.5.3.23), encoded by P255_RS00270 [WP_004898843_1] or astB [WP_004898850_1].
- 2-Oxoglutarate + N2-Succinyl-L-ornithine -> L-Glutamate + N2-Succinyl-L-glutamate 5-semialdehyde in the cytosol. Succinylornithine transaminase (EC 2.6.1.81), encoded by P255_RS00270 [WP_004898843_1] or astB [WP_004898850_1].
- Acetyl-CoA + L-Glutamate -> N-Acetyl-L-glutamate + CoA + H+ in the cytosol. N-acetylglutamate synthase (EC 2.3.1.1), encoded by argJ [WP_004902073_1] or argA [WP_004902908_1].
- N-Acetyl-L-glutamate + ATP -> N-Acetyl-L-glutamyl 5-phosphate + ADP in the cytosol. Acetylglutamate kinase (EC 2.7.2.8), encoded by argB [WP_004903168_1].
- N-Acetyl-L-glutamate 5-semialdehyde + NADP+ + Phosphate <-> N-Acetyl-L-glutamyl 5-phosphate + H+ + NADPH in the cytosol. N-acetyl-g-glutamyl-phosphate reductase (EC 1.2.1.38), encoded by argC [WP_004905015_1].
- N2-Acetyl-L-ornithine + 2-Oxoglutarate <-> N-Acetyl-L-glutamate 5-semialdehyde + L-Glutamate in the cytosol. Acetylornithine transaminase (EC 2.6.1.11), encoded by P255_RS00270 [WP_004898843_1] or P255_RS04190 [WP_004903845_1].
- ATP + L-Glutamate -> ADP + L-Glutamate 5-phosphate in the cytosol. Glutamate 5-kinase (EC 2.7.2.11), encoded by proB [WP_004901193_1].
- L-Glutamate 5-phosphate + H+ + NADPH -> L-Glutamate 5-semialdehyde + NADP+ + Phosphate in the cytosol. Glutamate-5-semialdehyde dehydrogenase (EC 1.2.1.41), encoded by P255_RS02460 [WP_004903278_1].
- L-Glutamate 5-semialdehyde -> 1-Pyrroline-5-carboxylate + H+ + H2O in the cytosol. L-glutamate 5-semialdehyde dehydratase (spontaneous), spontaneous (no gene).
- 1-Pyrroline-5-carboxylate + 2 H2O + NAD+ -> L-Glutamate + H+ + NADH in the cytosol. 1-pyrroline-5-carboxylate dehydrogenase (EC 1.5.1.12), encoded by putA [WP_035365340_1].
- 1-Pyrroline-5-carboxylate + 2 H+ + NADPH -> NADP+ + L-Proline in the cytosol. Pyrroline-5-carboxylate reductase (EC 1.5.1.2), encoded by WP_004903479.1.
- FAD + L-Proline -> 1-Pyrroline-5-carboxylate + FADH2 + H+ in the cytosol. Proline dehydrogenase (EC 1.5.99.8), encoded by putA [WP_035365340_1].
- H2O + NAD+ + N2-Succinyl-L-glutamate 5-semialdehyde -> 2 H+ + NADH + N2-Succinyl-L-glutamate in the cytosol. Succinylglutamic semialdehyde dehydrogenase (EC 1.2.1.71), encoded by astD [WP_004898847_1].
- H2O + N2-Succinyl-L-glutamate -> L-Glutamate + Succinate in the cytosol. Succinylglutamate desuccinylase (EC 3.5.1.96), encoded by astE [WP_004898853_1].
- 2-Oxoglutarate + Ornithine -> L-Glutamate + L-Glutamate 5-semialdehyde in the cytosol. Ornithine transaminase (EC 2.6.1.13), encoded by P255_RS02510 [WP_004903297_1] or P255_RS04190 [WP_004903845_1].
- H2O + L-Prolinylglycine -> Glycine + L-Proline in the cytosol. Aminopeptidase (pro-gly), encoded by P255_RS08835 [WP_004900197_1] or P255_RS11950 [WP_004902582_1] or pepN [WP_004904877_1].
- 2 ATP + L-Glutamine + H2O + Bicarbonate -> 2 ADP + Carbamoyl phosphate + L-Glutamate + 2 H+ + Phosphate in the cytosol. Carbamoyl-phosphate synthase (glutamine-hydrolysing) (EC 6.3.5.5), encoded by carB [WP_004903578_1] or carA [WP_004903579_1] or (carB [WP_004903578_1] and carA [WP_004903579_1]).
- 2-Oxoglutarate + Putrescine -> 4-Aminobutanal + L-Glutamate in the cytosol. Putrescine Transaminase (EC 2.6.1.82), no gene assigned.
- 4-Aminobutanal + H2O + NAD+ -> 4-Aminobutanoate + 2 H+ + NADH in the cytosol. Aminobutyraldehyde dehydrogenase (EC 1.2.1.3), encoded by P255_RS14095 [WP_004898398_1] or P255_RS06865 [WP_004904882_1].
- 4-Aminobutanoate + 2-Oxoglutarate -> L-Glutamate + Succinic semialdehyde in the cytosol. 4-aminobutyrate transaminase (EC 2.6.1.19), encoded by gabT [WP_004902774_1] or P255_RS02510 [WP_004903297_1] or P255_RS04190 [WP_004903845_1].
- H2O + NAD+ + Succinic semialdehyde -> 2 H+ + NADH + Succinate in the cytosol. Succinate-semialdehyde dehydrogenase (NAD) (EC 1.2.1.24), encoded by P255_RS12565 [WP_004902776_1] or P255_RS02835 [WP_004903415_1] or P255_RS03065 [WP_004903495_1].
- H2O + NADP+ + Succinic semialdehyde -> 2 H+ + NADPH + Succinate in the cytosol. Succinate-semialdehyde dehydrogenase (NADP) (EC 1.2.1.79), encoded by P255_RS12565 [WP_004902776_1] or P255_RS03065 [WP_004903495_1].

Genes: gabT, P255_RS02510, P255_RS04190, P255_RS14095, P255_RS06865, argB, argJ, argA, P255_RS00270, argC, P255_RS08835, P255_RS11950, pepN, argG, argH, astA, carB, carA, P255_RS02460, proB, argF, putA, WP_004903479.1, astB, astE, astD, P255_RS12565, P255_RS02835, P255_RS03065